IMP biosynthesis via salvage pathway in Wolfiporia cocos MD-104 SS10

Class: Purine metabolism. Proteins placed by automatic annotation (unreviewed entries).

Other members. Genes: WOLCODRAFT_143009 (A0A2H3JDF6)
